Organism: Aphis craccivora. Proteins placed by automatic annotation (unreviewed entries).

Other members. Genes: FWK35_00012866 (A0A6G0ZA40)

Pathway: isopentenyl diphosphate biosynthesis via mevalonate pathway (isoprenoid biosynthesis) in Aphis craccivora.
